AMP biosynthesis via salvage pathway in Anopheles culicifacies

Class: Purine metabolism. Proteins placed by automatic annotation (unreviewed entries).

Sub-pathway: AMP from adenine
Step 1 of 1: adenine phosphoribosyltransferase (EC 2.4.2.7). Genes: ACUA027478 (A0A182MVT3)
  AMP + diphosphate = 5-phospho-alpha-D-ribose 1-diphosphate + adenine [RHEA:16609]

Sub-pathway: AMP from adenosine
Step 1 of 1: adenosine kinase (EC 2.7.1.20). Genes: ACUA010300 (A0A182M5Y4), ACUA015432 (A0A182MD78)
  adenosine + ATP = AMP + ADP + H(+) [RHEA:20824]
